# Protein modification > lipidation > glycophosphatidylinositol (GPI) anchor addition > GPI pre-assembly > GPI N-acetylglucosamine transferase complex > component PIG-C

Organism: Zea mays
Source: MapMan bin assignment (MapMan store resource 537)

Genes assigned to this bin (1):
- LOC100273079 (phosphatidylinositolglycan synthase family protein)

Identifier: 18.3.4.1.1.2
Parent bin: Protein modification > lipidation > glycophosphatidylinositol (GPI) anchor addition > GPI pre-assembly > GPI N-acetylglucosamine transferase complex
